A KEGG organism pathway
Organism: Xanthomonas oryzae pv. oryzicola BLS256 (Prokaryotes > Bacteria > other Gammaproteobacteria > Xanthomonas)
The steps and any description are KEGG's general ones. This genome's genes are matched to them by orthology.

[Genes]
* recJ (XOC_2256): single-stranded-DNA-specific exonuclease RecJ [K07462; EC 3.1.-.-]
* XOC_1514: single-stranded DNA binding protein [K03111]
* XOC_0005: DNA replication and repair RecF protein [K03629]
* recO (XOC_3180): DNA repair protein RecO [K03584]
* recR (XOC_1161): recombination protein RecR [K06187]
* recA (XOC_2772): RecA protein [K03553]
* polA (XOC_0405): DNA polymerase I [K02335; EC 2.7.7.7]
* ruvA (XOC_3358): holliday junction DNA helicase RuvA [K03550]
* ruvB (XOC_3356): holliday junction DNA helicase RuvB [K03551; EC 5.6.2.4]
* ruvC (XOC_3359): crossover junction endodeoxyribonuclease RuvC [K01159; EC 3.1.21.10]
* recG (XOC_3648): ATP-dependent DNA helicase RecG [K03655; EC 5.6.2.4]
* XOC_0105: exodeoxyribonuclease V beta chain [K03582; EC 3.1.11.5]
* recC (XOC_0106): exodeoxyribonuclease V, gamma subunit [K03583; EC 3.1.11.5]
* recD (XOC_0103): exodeoxyribonuclease V, alpha subunit [K03581; EC 3.1.11.5]
* XOC_3085: DNA polymerase III alpha subunit [K02337; EC 2.7.7.7]
* dnaN (XOC_0003): DNA polymerase III, beta subunit [K02338; EC 2.7.7.7]
* XOC_1159: DNA polymerase III subunit gamma-tau [K02343; EC 2.7.7.7]
* holA (XOC_1668): DNA polymerase III, delta subunit [K02340; EC 2.7.7.7]
* XOC_1180: DNA polymerase III delta' subunit [K02341; EC 2.7.7.7]
* dnaQ (XOC_1145): DNA polymerase III, epsilon subunit [K02342; EC 2.7.7.7]
* XOC_3819: DNA polymerase III holoenzyme chi subunit [K02339; EC 2.7.7.7]
* XOC_4152: primosomal protein N' [K04066; EC 5.6.2.4]

The pathway described above: Homologous recombination - Xanthomonas oryzae pv. oryzicola BLS256
KEGG pathway xor03440
Class: Genetic Information Processing > Replication and repair
